LPS core biosynthesis in Campylobacter hominis ATCC BAA-381

Class: Bacterial outer membrane biogenesis. Proteins placed by automatic annotation (unreviewed entries).

Member: lipid IVA 3-deoxy-D-manno-octulosonic acid transferase (EC 2.4.99.12). Genes: CHAB381_0705 (A7I195)
  lipid IVA (E. coli) + CMP-3-deoxy-beta-D-manno-octulosonate = alpha-Kdo-(2->6)-lipid IVA (E. coli) + CMP + H(+) [RHEA:28066]
